L-histidine degradation into L-glutamate in Rhizorhabdus histidinilytica

Class: Amino-acid degradation. Proteins placed by automatic annotation (unreviewed entries).

Sub-pathway: N-formimidoyl-L-glutamate from L-histidine
Step 1 of 3: histidine ammonia-lyase (EC 4.3.1.3). Genes: hutH (SAMN06295920_10112, A0A1T4ZQ79)
  L-histidine = trans-urocanate + NH4(+) [RHEA:21232]
Step 2 of 3: urocanate hydratase (EC 4.2.1.49). Genes: hutU (SAMN06295920_10110, A0A1T4ZPW7)
  4-imidazolone-5-propanoate = trans-urocanate + H2O [RHEA:13101]
Step 3 of 3: imidazolonepropionase (EC 3.5.2.7). Genes: hutI (SAMN06295920_10113, A0A1T4ZR96)
  4-imidazolone-5-propanoate + H2O = N-formimidoyl-L-glutamate [RHEA:23660]
